EMBL GEMs Desulfovibrio vulgaris str Hildenborough: Glycine and Serine Metabolism
Organism: Desulfovibrio vulgaris str Hildenborough
8 reactions and 6 genes.
The model file names no subsystems; reactions are grouped by the subsystem or pathway that their identifiers have in BiGG, VMH, KEGG or MetaCyc, so a group may be only a fragment of its pathway.

reaction | equation | compartment | EC | gene rule | PMID
AGTi: Alanine glyoxylate aminotransferase  irreversible | L-Alanine + Glyoxylate <=> Glycine + Pyruvate | cytosol | 2.6.1.44 | YP_009988.1 | -
GHMT2r: Glycine hydroxymethyltransferase, reversible | L-Serine + 5,6,7,8-Tetrahydrofolate <=> Glycine + H2O + 5,10-Methylenetetrahydrofolate | cytosol | 2.1.2.1 | YP_010422.1 | -
GLYAT: Glycine C-acetyltransferase | Acetyl-CoA + Glycine <=> L-2-Amino-3-oxobutanoate + Coenzyme A | cytosol | 2.3.1.37 | - | -
DSERDHr: D-serine dehydrogenase | Nicotinamide adenine dinucleotide phosphate + D-Serine <=> 2-Aminomalonate semialdehyde + H+ + Nicotinamide adenine dinucleotide phosphate - reduced | cytosol | - | YP_011002.1 | -
LSERDHr: L-serine dehydrogenase | Nicotinamide adenine dinucleotide phosphate + L-Serine <=> 2-Aminomalonate semialdehyde + H+ + Nicotinamide adenine dinucleotide phosphate - reduced | cytosol | 1.1.1.276 | YP_011002.1 | -
GLYCK2: Glycerate kinase | ATP + (R)-Glycerate => D-Glycerate 2-phosphate + ADP + H+ | cytosol | 2.7.1.31 | YP_009986.1 | -
SERD_D: D-serine deaminase | D-Serine => Ammonium + Pyruvate | cytosol | 4.3.1.18 | YP_011360.1 | -
SERD_L: L-serine deaminase | L-Serine => Ammonium + Pyruvate | cytosol | 4.3.1.19 | YP_011360.1 or YP_011417.1 | -